Target: Epn2
Organism: Mus musculus (translated from human by orthology)
Evidence: text mining, prediction, high-throughput screens or automatic expansion of pathway diagrams; not curated as such by hand
Identifier: A8Y5D4

Text-mined or predicted regulation:
Atm (Serine-protein kinase ATM) acts on Epn2 [NetworKIN; PMID 17570479]
Csnk1d (Casein kinase I isoform delta) acts on Epn2 [NetworKIN; PMID 17570479]
Prkdc (DNA-dependent protein kinase catalytic subunit) acts on Epn2 [NetworKIN; PMID 17570479]
Rps6ka3 (Ribosomal protein S6 kinase alpha-3) acts on Epn2 [NetworKIN; PMID 17570479]
Transcription factors without a cited paper, each regulates transcription of Epn2: Ar, Cebpa, E2f1, Egr1, Foxa1, Gata2, Gata3, Hnf4a, Mitf, Stat1, Tfap2c [PAZAR, DoRothEA confidence D]; Ctcf [HOCOMOCO, PAZAR, DoRothEA confidence C]; Grhl2, Nfkb1, Nfkb2, Snai2 [ReMap, DoRothEA confidence D]; Mnt [ARACNe-GTEx, ReMap, DoRothEA confidence C]